Gut microbiome atlas model msp_0009: Inositol phosphate metabolism
Organism: [Clostridium] bolteae (metagenomic species pangenome msp_0009)
6 reactions.
The model file names no subsystems; reactions are grouped by the subsystem or pathway that their identifiers have in BiGG, VMH, KEGG or MetaCyc, so a group may be only a fragment of its pathway.

- H2O + Inositol 1-phosphate → Phosphate + H+ + L-Inositol in the cytosol. myo-Inositol 1-phosphate phosphahydrolase (EC 3.1.3.25), no gene assigned.
- H2O + Inositol 4-phosphate → Phosphate + H+ + L-Inositol in the cytosol. myo-Inositol 4-phosphate phosphahydrolase (EC 3.1.3.25), no gene assigned.
- 2-Inosose → H2O + DKDI in the cytosol. 2,4,6/3,5-Pentahydroxycyclohexanone hydro-lyase (EC 4.2.1.44), no gene assigned.
- H2O + DKDI → H+ + 5-Deoxy glucuronic acid in the cytosol. rxn12147 (EC 3.7.1.-, 3.7.1.22), no gene assigned.
- 5-Deoxy glucuronic acid ⇌ DKH in the cytosol. rxn12146 (EC 5.3.1.-), no gene assigned.
- H2O + Inositol 1,3,4,5-tetrakisphosphate → Phosphate + H+ + Ins(1,4,5)P3 in the cytosol. D-myo-Inositol 1,3,4,5-tetrakisphosphate 3-phosphohydrolase (EC 3.1.3.62), no gene assigned.